Organism: Tritonibacter aquimaris. Proteins placed by automatic annotation (unreviewed entries).

Sub-pathway: CDP-diacylglycerol from sn-glycerol 3-phosphate
Step 3 of 3: phosphatidate cytidylyltransferase (EC 2.7.7.41). Genes: GG681_01705 (A0A844ATI7)
  a 1,2-diacyl-sn-glycero-3-phosphate + CTP + H(+) = a CDP-1,2-diacyl-sn-glycerol + diphosphate [RHEA:16229]

Pathway: CDP-diacylglycerol biosynthesis (phospholipid metabolism) in Tritonibacter aquimaris.
